NAD(+) biosynthesis in Aquiluna borgnonia

Class: Cofactor biosynthesis. Proteins placed by automatic annotation (unreviewed entries).

Sub-pathway: nicotinate D-ribonucleotide from nicotinate
Step 1 of 1: nicotinate phosphoribosyltransferase (EC 6.3.4.21). Genes: HRU87_04920 (A0A7D4PRG5)
  5-phospho-alpha-D-ribose 1-diphosphate + nicotinate + ATP + H2O = nicotinate beta-D-ribonucleotide + ADP + phosphate + diphosphate [RHEA:36163]

Sub-pathway: deamido-NAD(+) from nicotinate D-ribonucleotide
Step 1 of 1: nicotinate-nucleotide adenylyltransferase (EC 2.7.7.18). Genes: nadD (HRU87_02925, A0A7D4PYE5)
  nicotinate beta-D-ribonucleotide + ATP + H(+) = deamido-NAD(+) + diphosphate [RHEA:22860]

Sub-pathway: NAD(+) from deamido-NAD(+) (L-Gln route)
Step 1 of 1: NAD(+) synthase (glutamine-hydrolyzing) (EC 6.3.5.1). Genes: nadE (HRU87_03230, A0A7D4TIY3)
  deamido-NAD(+) + L-glutamine + ATP + H2O = L-glutamate + AMP + diphosphate + NAD(+) + H(+) [RHEA:24384]

Sub-pathway: quinolinate from L-kynurenine
Step 2 of 3: kynureninase (EC 3.7.1.3). Genes: HRU87_01110 (A0A7D4UJQ3)
  3-hydroxy-L-kynurenine + H2O = 3-hydroxyanthranilate + L-alanine + H(+) [RHEA:25143]
  L-kynurenine + H2O = anthranilate + L-alanine + H(+) [RHEA:16813]
